Pectin degradation in Acrocarpospora pleiomorpha

Class: Glycan metabolism. Proteins placed by automatic annotation (unreviewed entries).

Sub-pathway: 2-dehydro-3-deoxy-D-gluconate from pectin
Step 1 of 5: pectinesterase (EC 3.1.1.11). Genes: Aple_012610 (A0A5M3XCI2)
  [(1->4)-alpha-D-galacturonosyl methyl ester](n) + n H2O = [(1->4)-alpha-D-galacturonosyl](n) + n methanol + n H(+) [RHEA:22380]
Step 4 of 5: 5-dehydro-4-deoxy-D-glucuronate isomerase (EC 5.3.1.17). Genes: kduI (Aple_098170, A0A5M3Y670)
  5-dehydro-4-deoxy-D-glucuronate = 3-deoxy-D-glycero-2,5-hexodiulosonate [RHEA:23896]
